# Acarbose and validamycin biosynthesis - Celeribacter marinus
KEGG pathway cmar00525
Organism: Celeribacter marinus (Prokaryotes > Bacteria > Alphaproteobacteria > Celeribacter)
Projected from a reference pathway through KEGG orthologs, so not all of it need apply to this organism.
Class: Metabolism > Biosynthesis of other secondary metabolites

Reactions:
- D-Glucose 1-phosphate => dTDP-glucose. dTTP + D-Glucose 1-phosphate <=> Diphosphate + dTDP-glucose (R02328, EC 2.7.7.24). Catalysed by glucose-1-phosphate thymidylyltransferase: IMCC12053_1029.
- dTDP-glucose => dTDP-4-oxo-6-deoxy-D-glucose. dTDP-glucose <=> dTDP-4-oxo-6-deoxy-D-glucose + H2O (R06513, EC 4.2.1.46). Catalysed by dTDP-glucose 4,6-dehydratase: IMCC12053_1031.
